Glutathione metabolism in Pseudomonas saponiphila

Class: Sulfur metabolism. Proteins placed by automatic annotation (unreviewed entries).

Member: glutathione gamma-glutamate hydrolase (EC 3.4.19.13); gamma-glutamyltransferase (EC 2.3.2.2). Genes: SAMN05216178_0849 (A0A1H4JXX4)
  glutathione + H2O = L-cysteinylglycine + L-glutamate [RHEA:28807]
  an N-terminal (5-L-glutamyl)-[peptide] + an alpha-amino acid = 5-L-glutamyl amino acid + an N-terminal L-alpha-aminoacyl-[peptide] [RHEA:23904]
  an S-substituted glutathione + H2O = an S-substituted L-cysteinylglycine + L-glutamate [RHEA:59468]
Member: glutathione gamma-glutamate hydrolase (EC 3.4.19.13); gamma-glutamyltransferase (EC 2.3.2.2). Genes: SAMN05216178_5513 (A0A1H4WN97)
  glutathione + H2O = L-cysteinylglycine + L-glutamate [RHEA:28807]
  an S-substituted glutathione + H2O = an S-substituted L-cysteinylglycine + L-glutamate [RHEA:59468]
  an N-terminal (5-L-glutamyl)-[peptide] + an alpha-amino acid = 5-L-glutamyl amino acid + an N-terminal L-alpha-aminoacyl-[peptide] [RHEA:23904]
